A KEGG organism pathway
Organism: Cyprinus carpio (common carp) (Eukaryotes > Animals > Fishes > Cypriniformes)
Derived from the reference map by orthology, which does not show that the pathway is active here.

Interactions and regulation (reference wiring, genes placed by orthology):
* Key: -> activation, -| inhibition, => induced expression, =| repressed expression, --- binding, -+- dissociation, ..> indirect effect, -/- lost interaction, ... state change.
* irak4 --- 109045435 [MYD88]/109049860 [MYD88]; 109070023 [IRAK1]/109102567 [IRAK1]
* 109070023 [IRAK1]/109102567 [IRAK1] -> nfkbiaa group (nfkbiaa, 109063614 [NFKBIA], 109063673 [NFKBIA], 109074726 [NFKBIA], 109078727 [NFKBIA], 109092435 [NFKBIA]) (phosphorylation)
* fbxw11b group (fbxw11b, 109073485 [FBXW1_11], 109098998 [FBXW1_11], 122147567 [FBXW1_11]) -> nfkbiaa group (ubiquitination)
* duox/109059806 [DUOX] -> Hydrogen peroxide
* mapk14a group (mapk14a, mapk12a, 109059303 [P38], 109065580 [P38], 109065588 [P38], 109066900 [P38], 109067201 [P38], 109079207 [P38], 109079208 [P38], 109080616 [P38], 109084657 [P38], 109091771 [P38], 109098337 [P38], 109105694 [P38], 109109058 [P38]) -> atf2 (phosphorylation)
* ube2d4 group (ube2d4, ube2d2l, ube2d2, 109046807 [UBE2D], 109069997 [UBE2D], 109070422 [UBE2D], 109076363 [UBE2D], 109086991 [UBE2D], 109094451 [UBE2D], 109094574 [UBE2D], 109099712 [UBE2D], 109101948 [UBE2D], 109107084 [UBE2D], 122140147 [UBE2D]) --- ube2v1 group (ube2v1, 109069844 [UBE2V], 109095602 [UBE2V], 109095603 [UBE2V]); birc2/109079653 [BIRC2_3]
* ube2v1 group --- ube2na group (ube2na, 109051786 [UBE2N], 109062104 [UBE2N], 109086594 [UBE2N], 109108621 [UBE2N])
* birc2/109079653 [BIRC2_3] --- ube2na group
* birc2/109079653 [BIRC2_3] --- casp22 group (casp22, 109052822 [CASP8], 109053966 [CASP8], 109053967 [CASP8], 109053969 [CASP8], 109064153 [CASP8], 109090355 [CASP8]) (ubiquitination)
* map3k7/109112983 [MAP3K7] -> 109066208 [MAP2K7]/109066210 [MAP2K7] (phosphorylation)
* map3k7/109112983 [MAP3K7] --- tab2/109113241 [MAP3K7IP2]
* 109066208 [MAP2K7]/109066210 [MAP2K7] -> mapk10 group (mapk10, mapk8a, mapk9, 109078258 [JNK], 109084935 [JNK], 109096556 [JNK], 109099355 [JNK], 109101277 [JNK]) (phosphorylation)
* ikbkb -> nfkb1/109101949 [NFKB1] (phosphorylation)
* faf1/109059289 [FAF1] -| nfkb1/109101949 [NFKB1]

Genes:
* pglyrp6 (109047438): peptidoglycan recognition protein [K01446]
* 109087906: peptidoglycan recognition protein [K01446]
* pglyrp2 (109091813): peptidoglycan recognition protein [K01446]
* 109101949: nuclear factor NF-kappa-B p105 subunit [K02580]
* nfkb1 (109101953): nuclear factor NF-kappa-B p105 subunit isoform X1 [K02580]
* 109073485: F-box and WD repeat domain-containing 11-A-like [K03362]
* 109098998: F-box and WD repeat domain-containing 11-B [K03362]
* fbxw11b (109102506): F-box and WD repeat domain-containing 11-B [K03362]
* 122147567: F-box and WD repeat domain-containing 11-A isoform X1 [K03362]
* 109052822: caspase-8-like [K04398; EC 3.4.22.61]
* 109053966: LOW QUALITY PROTEIN: caspase-8-like [K04398; EC 3.4.22.61]
* 109053967: caspase-8-like isoform X1 [K04398; EC 3.4.22.61]
* 109053969: caspase-8-like [K04398; EC 3.4.22.61]
* 109064153: caspase-8-like isoform X1 [K04398; EC 3.4.22.61]
* casp22 (109083181): caspase-8-like isoform X1 [K04398; EC 3.4.22.61]
* 109090355: caspase-8-like [K04398; EC 3.4.22.61]
* tab2 (109070678): TGF-beta-activated kinase 1 and MAP3K7-binding protein 2 isoform X3 [K04404]
* 109113241: TAK1-binding protein 2 [K04404]
* map3k7 (109064262): mitogen-activated protein kinase kinase kinase 7 isoform X1 [K04427; EC 2.7.11.25]
* 109112983: mitogen-activated protein kinase kinase kinase 7-like isoform X1 [K04427; EC 2.7.11.25]
* map3k4 (109052888): LOW QUALITY PROTEIN: mitogen-activated protein kinase kinase kinase 4-like [K04428; EC 2.7.11.25]
* 109096081: LOW QUALITY PROTEIN: mitogen-activated protein kinase kinase kinase 4-like [K04428; EC 2.7.11.25]
* 109066208: dual specificity mitogen-activated protein kinase kinase 7-like isoform X1 [K04431; EC 2.7.12.2]
* 109066210: dual specificity mitogen-activated protein kinase kinase 7-like [K04431; EC 2.7.12.2]
* 109078258: mitogen-activated protein kinase 9-like isoform X1 [K04440; EC 2.7.11.24]
* mapk10 (109079543): mitogen-activated protein kinase 10 isoform X1 [K04440; EC 2.7.11.24]
* 109084935: mitogen-activated protein kinase 8A isoform X1 [K04440; EC 2.7.11.24]
* mapk8a (109094263): mitogen-activated protein kinase 8B isoform X1 [K04440; EC 2.7.11.24]
* 109096556: mitogen-activated protein kinase 8-like isoform X1 [K04440; EC 2.7.11.24]
* 109099355: mitogen-activated protein kinase 8 isoform X1 [K04440; EC 2.7.11.24]
* 109101277: mitogen-activated protein kinase 10-like [K04440; EC 2.7.11.24]
* mapk9 (109110870): mitogen-activated protein kinase 9 isoform X1 [K04440; EC 2.7.11.24]
* 109059303: mitogen-activated protein kinase 14A-like [K04441; EC 2.7.11.24]
* 109065580: mitogen-activated protein kinase 12-like [K04441; EC 2.7.11.24]
* 109065588: mitogen-activated protein kinase 11-like isoform X1 [K04441; EC 2.7.11.24]
* 109066900: mitogen-activated protein kinase 14B isoform X1 [K04441; EC 2.7.11.24]
* 109067201: LOW QUALITY PROTEIN: mitogen-activated protein kinase 14A-like [K04441; EC 2.7.11.24]
* 109079207: mitogen-activated protein kinase 12-like isoform X1 [K04441; EC 2.7.11.24]
* 109079208: mitogen-activated protein kinase 11-like isoform X1 [K04441; EC 2.7.11.24]
* 109080616: LOW QUALITY PROTEIN: mitogen-activated protein kinase 13-like [K04441; EC 2.7.11.24]
* 109084657: mitogen-activated protein kinase 13-like [K04441; EC 2.7.11.24]
* 109091771: mitogen-activated protein kinase 14A-like [K04441; EC 2.7.11.24]
* mapk14a (109092454): LOW QUALITY PROTEIN: mitogen-activated protein kinase 14A [K04441; EC 2.7.11.24]
* 109098337: mitogen-activated protein kinase 14B-like [K04441; EC 2.7.11.24]
* 109105694: LOW QUALITY PROTEIN: mitogen-activated protein kinase 13-like [K04441; EC 2.7.11.24]
* 109109058: mitogen-activated protein kinase 12-like [K04441; EC 2.7.11.24]
* mapk12a (109109065): mitogen-activated protein kinase 12 [K04441; EC 2.7.11.24]
* june (109048201): transcription factor AP-1 [K04448]
* 109096570: transcription factor AP-1 [K04448]
* jun (109113360): transcription factor AP-1 [K04448]
* 109113363: transcription factor AP-1 [K04448]
* atf2 (109050033): cyclic AMP-dependent transcription factor ATF-2 [K04450]
* 109045435: myeloid differentiation primary response protein MyD88 [K04729]
* 109049860: myeloid differentiation primary response protein MyD88 [K04729]
* 109070023: LOW QUALITY PROTEIN: interleukin-1 receptor-associated kinase 1-like [K04730; EC 2.7.11.1]
* 109102567: LOW QUALITY PROTEIN: interleukin-1 receptor-associated kinase 1-like [K04730; EC 2.7.11.1]
* irak4 (122142425): interleukin-1 receptor-associated kinase 4 isoform X1 [K04733; EC 2.7.11.1]
* nfkbiaa (109052560): NF-kappa-B inhibitor alpha-like [K04734]
* 109063614: LOW QUALITY PROTEIN: NF-kappa-B inhibitor alpha-like [K04734]
* 109063673: NF-kappa-B inhibitor alpha-like [K04734]
* 109074726: NF-kappa-B inhibitor alpha-like [K04734]
* 109078727: NF-kappa-B inhibitor alpha-like [K04734]
* 109092435: NF-kappa-B inhibitor alpha-like [K04734]
* 109046807: ubiquitin-conjugating enzyme E2 D4-like [K06689; EC 2.3.2.23]
* 109069997: ubiquitin-conjugating enzyme E2 D2-like isoform X1 [K06689; EC 2.3.2.23]
* 109070422: ubiquitin-conjugating enzyme E2 D2 [K06689; EC 2.3.2.23]
* 109076363: ubiquitin-conjugating enzyme E2 D4-like [K06689; EC 2.3.2.23]
* 109086991: ubiquitin-conjugating enzyme E2 D2-like [K06689; EC 2.3.2.23]
* 109094451: ubiquitin-conjugating enzyme E2 D4-like [K06689; EC 2.3.2.23]
* 109094574: ubiquitin-conjugating enzyme E2 D4 [K06689; EC 2.3.2.23]
* ube2d4 (109094581): ubiquitin-conjugating enzyme E2 D4 [K06689; EC 2.3.2.23]
* 109099712: ubiquitin-conjugating enzyme E2 D4-like [K06689; EC 2.3.2.23]
* ube2d2l (109101622): ubiquitin-conjugating enzyme E2 D2-like isoform X1 [K06689; EC 2.3.2.23]
* 109101948: ubiquitin-conjugating enzyme E2 D2-like [K06689; EC 2.3.2.23]
* 109107084: ubiquitin-conjugating enzyme E2 D2-like isoform X1 [K06689; EC 2.3.2.23]
* ube2d2 (122139616): ubiquitin-conjugating enzyme E2 D2 [K06689; EC 2.3.2.23]
* 122140147: ubiquitin-conjugating enzyme E2 D4-like [K06689; EC 2.3.2.23]
* ikbkb (109095150): inhibitor of nuclear factor kappa-B kinase subunit beta isoform X1 [K07209; EC 2.7.11.10]
* ikbkb (122133965): LOW QUALITY PROTEIN: inhibitor of nuclear factor kappa-B kinase subunit beta [K07209; EC 2.7.11.10]
* ank2a (109113206): ankyrin-2 isoform X1 [K09255]
* 109051786: ubiquitin-conjugating enzyme E2 N [K10580; EC 2.3.2.23]
* ube2na (109051787): ubiquitin-conjugating enzyme E2Na [K10580; EC 2.3.2.23]
* 109062104: ubiquitin-conjugating enzyme E2 N-like [K10580; EC 2.3.2.23]
* 109086594: ubiquitin-conjugating enzyme E2 35-like [K10580; EC 2.3.2.23]
* 109108621: ubiquitin-conjugating enzyme E2 N [K10580; EC 2.3.2.23]
* 109069844: ubiquitin-conjugating enzyme E2 variant 1-like [K10704]
* ube2v1 (109082272): ubiquitin-conjugating enzyme E2 variant 1 [K10704]
* 109095602: ubiquitin-conjugating enzyme E2 variant 2-like [K10704]
* 109095603: ubiquitin-conjugating enzyme E2 variant 2 [K10704]
* 109059806: dual oxidase 1-like [K13411; EC 1.6.3.1, 1.11.1.-]
* duox (109072062): LOW QUALITY PROTEIN: dual oxidase 1 [K13411; EC 1.6.3.1, 1.11.1.-]
* birc2 (109057811): LOW QUALITY PROTEIN: baculoviral IAP repeat-containing protein 2 [K16060]
* 109079653: baculoviral IAP repeat-containing protein 2-like isoform X1 [K16060]
* faf1 (109058057): FAS-associated factor 1 [K20703]
* 109059289: FAS-associated factor 1 [K20703]

Name of this pathway: Toll and Imd signaling pathway - Cyprinus carpio (common carp)
KEGG pathway ccar04624
Class: Organismal Systems > Immune system
